MapMan bin: Vesicle trafficking > post-Golgi trafficking > target membrane fusion > membrane fusion complexes > Qbc-type SNARE components > SNAP25-group component
Species: Spirodela polyrhiza
Database: MapMan bin assignment (PLAZA 5.0)
Identifier: 22.3.5.1.3.1
Parent bin: Vesicle trafficking > post-Golgi trafficking > target membrane fusion > membrane fusion complexes > Qbc-type SNARE components

Genes assigned to this bin (2):
- Spipo2G0088700
- Spipo9G0017900
